# Homologous recombination - Tachyglossus aculeatus (Australian echidna)
KEGG pathway tacu03440
Organism: Tachyglossus aculeatus (Australian echidna) (Eukaryotes > Animals > Mammals > Monotremata)
Derived from the reference map by orthology, which does not show that the pathway is active here.
Only part of this genome's gene assignments is listed here.
Class: Genetic Information Processing > Replication and repair

Interactions and regulation (reference wiring, genes placed by orthology)
  RAD50 binds MRE11.
  RAD50 is linked to NBN (relation type not given).
  BRIP1 binds TOPBP1.
  BABAM1 binds BABAM2, BRCC3 and ABRAXAS1.
  BABAM1 is linked to UIMC1 (relation type not given).
  PALB2 binds BRCA2.
  BRCA2 binds SEM1.
  SYCP3 inhibits BRCA2.

Genes
  PNPT1 (119932435): polyribonucleotide nucleotidyltransferase [K00962; EC 2.7.7.8]
  CDK1 (119925659): cyclin-dependent kinase 1 [K02087; EC 2.7.11.22, 2.7.11.23]
  CDK2 (119933180): cyclin-dependent kinase 2 [K02206; EC 2.7.11.22]
  MCM5 (119936953): DNA replication licensing factor MCM5 [K02209; EC 5.6.2.3]
  MCM7 (119946834): DNA replication licensing factor MCM7 [K02210; EC 5.6.2.3]
  MCM4 (119945456): DNA replication licensing factor MCM4 [K02212; EC 5.6.2.3]
  CHEK1 (119935092): serine/threonine-protein kinase CHEK1 [K02216; EC 2.7.11.1]
  POLD1 (119933418): DNA polymerase delta subunit 1 [K02327; EC 2.7.7.7]
  POLD2 (119934404): DNA polymerase delta subunit 2 [K02328]
  MCM2 (119950316): DNA replication licensing factor MCM2 [K02540; EC 5.6.2.3]
  MCM3 (119950194): DNA replication licensing factor MCM3 [K02541; EC 5.6.2.3]
  MCM6 (119932522): DNA replication licensing factor MCM6 [K02542; EC 5.6.2.3]
  RAD1 (119925902): cell cycle checkpoint protein [K02830; EC 3.1.11.2]
  SSBP1 (119933424): single-strand DNA-binding protein [K03111]
  TOP3A (119941986): DNA topoisomerase III [K03165; EC 5.6.2.1]
  TOP3B (119942691): DNA topoisomerase III [K03165; EC 5.6.2.1]
  POLD3 (119922119): DNA polymerase delta subunit 3 [K03504]
  TP53 (119946776): tumor protein p53 [K04451]
  RAD51 (119921058): DNA repair protein RAD51 [K04482]
  ATM (119941208): serine-protein kinase ATM [K04728; EC 2.7.11.1]
  ATR (119928302): serine/threonine-protein kinase ATR [K06640; EC 2.7.11.1]
  CHEK2 (119942366): serine/threonine-protein kinase CHEK2 [K06641; EC 2.7.11.1]
  RAD17 (119944669): cell cycle checkpoint protein [K06662]
  RPA1 (119939268): replication factor A1 [K07466]
  MLH1 (119920680): DNA mismatch repair protein MLH1 [K08734]
  MSH6 (119932419): DNA mismatch repair protein MSH6 [K08737]
  BRCA2 (119941614): breast cancer 2 susceptibility protein [K08775]
  MUS81 (119943483): crossover junction endonuclease MUS81 [K08991; EC 3.1.22.-]
  SLX4 (119942240): structure-specific endonuclease subunit SLX4 (BTB/POZ domain-containing protein 12) [K10484]
  UBE2N (119936831): ubiquitin-conjugating enzyme E2 N [K10580; EC 2.3.2.23]
  HERC2 (119940127): E3 ubiquitin-protein ligase HERC2 [K10595; EC 2.3.2.26]
  RAD18 (119919498): E3 ubiquitin-protein ligase RAD18 [K10627; EC 2.3.2.27]
  BARD1 (119930894): BRCA1-associated RING domain protein 1 [K10683]
  119931362: ubiquitin-conjugating enzyme E2 variant [K10704]
  UBE2V2 (119945403): ubiquitin-conjugating enzyme E2 variant [K10704]
  TOPBP1 (119949137): topoisomerase (DNA) II binding protein 1 [K10728]
  RECQL4 (119939954): ATP-dependent DNA helicase Q4 [K10730; EC 5.6.2.4]
  RPA2 (119938283): replication factor A2 [K10739]
  RPA3 (119946797): replication factor A3 [K10740]
  DNA2 (119925779): DNA replication ATP-dependent helicase/nuclease Dna2 [K10742; EC 5.6.2.3, 3.1.-.-]
  LIG1 (119933272): DNA ligase 1 [K10747; EC 6.5.1.1, 6.5.1.6, 6.5.1.7]
  MRE11 (119941349): double-strand break repair protein MRE11 [K10865]
  RAD50 (119950288): DNA repair protein RAD50 [K10866; EC 3.6.-.-]
  NBN (119926577): nibrin [K10867]
  119926638: RAD51-like protein 1 [K10869]
  RAD51B (119944495): RAD51-like protein 1 [K10869]
  RAD51C (119939711): RAD51-like protein 2 [K10870]
  RAD51D (119939357): RAD51-like protein 3 [K10871]
  RAD52 (119946581): DNA repair and recombination protein RAD52 [K10873]
  RAD54L (119940311): DNA repair and recombination protein RAD54 and RAD54-like protein [K10875; EC 5.6.2.-]
  RAD54B (119926582): DNA repair and recombination protein RAD54B [K10877; EC 5.6.2.-]
  XRCC2 (119936392): DNA-repair protein XRCC2 [K10879]
  XRCC3 (119932279): DNA-repair protein XRCC3 [K10880]
  SEM1 (119950382): 26 proteasome complex subunit DSS1 [K10881]
  FANCM (119936509): fanconi anemia group M protein [K10896]
  PALB2 (119942265): partner and localizer of BRCA2 [K10897]
  WRN (119928436): werner syndrome ATP-dependent helicase [K10900; EC 5.6.2.4]
  BLM (119946074): bloom syndrome protein [K10901; EC 5.6.2.4]
  RECQL5 (119921997): ATP-dependent DNA helicase Q5 [K10902; EC 5.6.2.4]
  HUS1 (119940171): HUS1 checkpoint protein [K10903]
  ATRIP (119950326): ATR interacting protein [K10905]
  RMI1 (119947960): RecQ-mediated genome instability protein 1 [K10990]
  RAD9A (119943699): cell cycle checkpoint control protein RAD9A [K10994; EC 3.1.11.2]
  119946900: histone H2A type 1-like [K11251]
  119946911: histone H2A type 1 [K11251]
  119947036: histone H2A type 1-like [K11251]
  PDS5A (119933735): sister chromatid cohesion protein PDS5 [K11267]
  PDS5B (119941653): sister chromatid cohesion protein PDS5 [K11267]
  119933626: histone H1.5-like [K11275]
  BRCC3 (119930065): BRCA1/BRCA2-containing complex subunit 3 [K11864; EC 3.4.19.-]
  BABAM2 (119932246): BRCA1-A complex subunit BRE [K12173]
  SLX1A (119942625): structure-specific endonuclease subunit SLX1 [K15078; EC 3.6.1.-]
  GEN1 (119930788): holliday junction resolvase GEN1/YEN1 [K15338; EC 3.1.-.-]
  BRIP1 (119939530): fanconi anemia group J protein [K15362; EC 5.6.2.3]
  RMI2 (119942260): RecQ-mediated genome instability protein 2 [K15365]
  119946727: E3 SUMO-protein ligase PIAS4 [K16065; EC 2.3.2.27]
  PIAS4 (119949375): E3 SUMO-protein ligase PIAS4 [K16065; EC 2.3.2.27]
  SYCP3 (119936946): synaptonemal complex protein 3 [K19528]
  ABRAXAS1 (119945483): BRCA1-A complex subunit Abraxas [K20774]
  UIMC1 (119949369): BRCA1-A complex subunit RAP80 [K20775]
  BABAM1 (119950441): BRISC and BRCA1-A complex member 1 [K20776]
  TP53BP1 (119931343): tumor suppressor p53-binding protein 1 [K20915]
  NSMCE2 (119940282): E3 SUMO-protein ligase NSE2 [K22756; EC 2.3.2.-]
  FIGNL1 (119940197): fidgetin-like protein 1 [K22766; EC 5.6.2.-]
  SMC5 (119948059): structural maintenance of chromosomes protein 5 [K22803]
  SMC6 (119919675): structural maintenance of chromosomes protein 6 [K22804]
  SPIDR (119945406): DNA repair-scaffolding protein [K22806]
  NSMCE1 (119942457): non-structural maintenance of chromosomes element 1 [K22817; EC 2.3.2.27]
  119930095: non-structural maintenance of chromosomes element 3 [K22823]
  NSMCE4A (119938700): non-structural maintenance of chromosomes element 4 [K22825]
  ZSWIM7 (119939725): zinc finger SWIM domain-containing protein 7 [K25770]
